# Nitrotoluene degradation - Erwinia pyrifoliae DSM 12163
KEGG pathway epr00633
Organism: Erwinia pyrifoliae DSM 12163 (Prokaryotes > Bacteria > Enterobacteria > Erwinia)
The steps and any description are KEGG's general ones. This genome's genes are matched to them by orthology.
Class: Metabolism > Xenobiotics biodegradation and metabolism

[Reactions]
- Trinitrotoluene => 4-Hydroxylamino-2,6-dinitrotoluene. Trinitrotoluene + 2 NADPH + 2 H+ <=> 4-Hydroxylamino-2,6-dinitrotoluene + 2 NADP+ + H2O (R08014, EC 1.-.-.-). Catalysed by nitroreductase: mdaA (EPYR_02502); N-ethylmaleimide reductase: nemA (EPYR_02037).
- Trinitrotoluene => 4-Hydroxylamino-2,6-dinitrotoluene. Trinitrotoluene + 2 NADH + 2 H+ <=> 4-Hydroxylamino-2,6-dinitrotoluene + 2 NAD+ + H2O (R08017, EC 1.-.-.-). Catalysed by nitroreductase: mdaA; N-ethylmaleimide reductase: nemA.
- Trinitrotoluene => 2-Hydroxylamino-4,6-dinitrotoluene. Trinitrotoluene + 2 NADH + 2 H+ <=> 2-Hydroxylamino-4,6-dinitrotoluene + 2 NAD+ + H2O (R08042, EC 1.-.-.-). Catalysed by nitroreductase: mdaA; N-ethylmaleimide reductase: nemA.
